Pathway: Pathways in cancer - Callithrix jacchus (white-tufted-ear marmoset) (part 2 of 2)
KEGG pathway cjc05200
Organism: Callithrix jacchus (white-tufted-ear marmoset) (Eukaryotes > Animals > Mammals > Primates)
The steps and any description are KEGG's general ones. This genome's genes are matched to them by orthology.

Genes:
PRKCG (100404028): protein kinase C gamma type isoform X1 [K19663; EC 2.7.11.13]
IL2 (100386848): interleukin-2 [K05429]
IL4 (100406536): interleukin-4 precursor [K05430]
IL5 (100407630): interleukin-5 precursor [K05428]
IL6 (100393440): interleukin-6 precursor [K05405]
IL7 (100387798): interleukin-7 [K05431]
IL12A (100406669): interleukin-12 subunit alpha [K05406]
IL12B (100395403): interleukin-12 subunit beta [K05425]
IL13 (100406899): interleukin-13 precursor [K05435]
IL15 (100409575): interleukin-15 isoform X1 [K05433]
IL23A (100414179): interleukin-23 subunit alpha isoform X2 [K05426]
EPO (100394313): erythropoietin [K05437]
LOC100414516 (100414516): interferon alpha-1/13-like [K05414]
LOC100390201 (100390201): interferon alpha-5-like [K05414]
LOC100406098 (100406098): interferon alpha-5-like [K05414]
LOC100406466 (100406466): interferon alpha-14 [K05414]
LOC100387372 (100387372): interferon alpha-5-like [K05414]
LOC103793369 (103793369): interferon alpha-5-like [K05414]
LOC128928158 (128928158): interferon alpha-14-like [K05414]
LOC128932203 (128932203): interferon alpha-5-like [K05414]
IFNG (100388952): interferon gamma precursor [K04687]
IL2RA (100412016): interleukin-2 receptor subunit alpha precursor [K05068]
IL2RB (100394910): interleukin-2 receptor subunit beta [K05069]
IL2RG (100388189): cytokine receptor common subunit gamma precursor [K05070]
IL3RA (100405472): interleukin-3 receptor subunit alpha isoform X1 [K04737]
IL4R (100412639): interleukin-4 receptor subunit alpha precursor [K05071]
CSF2RB (100393477): cytokine receptor common subunit beta isoform X1 [K04738]
IL5RA (100414222): interleukin-5 receptor subunit alpha precursor [K05067]
IL6R (100385661): interleukin-6 receptor subunit alpha precursor [K05055]
IL6ST (100396729): interleukin-6 receptor subunit beta precursor [K05060]
IL7R (100397720): interleukin-7 receptor subunit alpha isoform X1 [K05072]
IL12RB1 (100399291): interleukin-12 receptor subunit beta-1 isoform X1 [K05063]
IL12RB2 (100393796): interleukin-12 receptor subunit beta-2 [K05064]
IL13RA1 (100385087): interleukin-13 receptor subunit alpha-1 [K05076]
IL15RA (100413804): LOW QUALITY PROTEIN: interleukin-15 receptor subunit alpha [K05074]
IL23R (100393072): interleukin-23 receptor [K05065]
EPOR (100389634): erythropoietin receptor isoform X1 [K05079]
IFNAR1 (100410306): interferon alpha/beta receptor 1 isoform X1 [K05130]
IFNAR2 (128928024): interferon alpha/beta receptor 2 isoform X2 [K05131]
IFNGR1 (100386516): interferon gamma receptor 1 isoform X1 [K05132]
IFNGR2 (100389763): interferon gamma receptor 2 [K05133]
EML4 (100410033): echinoderm microtubule-associated protein-like 4 isoform X2 [K15420]
ALK (100399252): ALK tyrosine kinase receptor isoform X1 [K05119; EC 2.7.10.1]
RASGRP1 (100390905): RAS guanyl-releasing protein 1 isoform X1 [K04350]
RASGRP2 (100896269): RAS guanyl-releasing protein 2 isoform X2 [K12361]
RASGRP3 (100404102): ras guanyl-releasing protein 3 isoform X1 [K12362]
RASGRP4 (103789934): RAS guanyl-releasing protein 4 isoform X1 [K12363]
JAK1 (100385835): tyrosine-protein kinase JAK1 isoform X1 [K11217; EC 2.7.10.2]
JAK2 (100413251): tyrosine-protein kinase JAK2 [K04447; EC 2.7.10.2]
JAK3 (100397491): tyrosine-protein kinase JAK3 isoform X1 [K11218; EC 2.7.10.2]
STAT3 (100389282): signal transducer and activator of transcription 3 isoform X1 [K04692]
STAT1 (100401630): signal transducer and activator of transcription 1-alpha/beta [K11220]
STAT2 (100393190): signal transducer and activator of transcription 2 isoform X1 [K11221]
STAT4 (100402355): signal transducer and activator of transcription 4 isoform X1 [K11222]
STAT6 (100390285): signal transducer and activator of transcription 6 [K11225]
VEGFA (100389629): vascular endothelial growth factor A isoform X1 [K05448]
VEGFB (100400081): vascular endothelial growth factor B isoform X1 [K16858]
PGF (100386568): placenta growth factor isoform X1 [K16859]
VEGFC (100395294): vascular endothelial growth factor C isoform X1 [K05449]
VEGFD (100407908): vascular endothelial growth factor D isoform X1 [K05449]
TGFA (100402888): protransforming growth factor alpha isoform X1 [K08774]
EGF (100388651): pro-epidermal growth factor isoform X1 [K04357]
EGFR (100412158): epidermal growth factor receptor isoform X1 [K04361; EC 2.7.10.1]
ERBB2 (100391332): receptor tyrosine-protein kinase erbB-2 isoform X1 [K05083; EC 2.7.10.1]
PDGFA (100412906): platelet-derived growth factor subunit A isoform X4 [K04359]
PDGFB (100388628): platelet-derived growth factor subunit B isoform X1 [K17386]
PDGFRA (100412331): platelet-derived growth factor receptor alpha precursor [K04363; EC 2.7.10.1]
PDGFRB (100389852): platelet-derived growth factor receptor beta [K05089; EC 2.7.10.1]
IGF1 (100394985): insulin-like growth factor I isoform X2 [K05459]
IGF2 (100393815): insulin-like growth factor II isoform X2 [K13769]
IGF1R (100408399): insulin-like growth factor 1 receptor isoform X3 [K05087; EC 2.7.10.1]
KITLG (100410844): kit ligand isoform X1 [K05461]
103790554: kit ligand-like [K05461]
KIT (100411615): mast/stem cell growth factor receptor Kit precursor [K05091; EC 2.7.10.1]
FLT3LG (100411269): fms-related tyrosine kinase 3 ligand isoform X11 [K05454]
FLT3 (100413316): receptor-type tyrosine-protein kinase FLT3 isoform X1 [K05092; EC 2.7.10.1]
HGF (100385966): hepatocyte growth factor isoform X2 [K05460]
MET (100408551): hepatocyte growth factor receptor [K05099; EC 2.7.10.1]
FGF1 (100392014): fibroblast growth factor 1 isoform X1 [K18496]
FGF2 (118152209): fibroblast growth factor 2 isoform X1 [K18497]
LOC100398595 (100398595): fibroblast growth factor 6-like [K04358]
FGF7 (100405886): fibroblast growth factor 7 [K04358]
FGF4 (100409540): fibroblast growth factor 4 [K04358]
FGF17 (100401797): fibroblast growth factor 17 isoform X1 [K04358]
FGF3 (100410253): fibroblast growth factor 3 [K04358]
FGF20 (100385862): fibroblast growth factor 20 [K04358]
FGF5 (100386978): fibroblast growth factor 5 isoform X1 [K04358]
FGF18 (100402660): fibroblast growth factor 18 isoform X2 [K04358]
FGF10 (100387695): fibroblast growth factor 10 [K04358]
FGF22 (100414371): fibroblast growth factor 22 isoform X3 [K04358]
FGF9 (100392792): fibroblast growth factor 9 [K04358]
FGF6 (100390531): fibroblast growth factor 6 [K04358]
FGF16 (100388550): fibroblast growth factor 16 [K04358]
FGF19 (128929061): fibroblast growth factor 19 [K22603]
FGF21 (100389889): fibroblast growth factor 21 [K22429]
FGF23 (100392707): fibroblast growth factor 23 [K22428]
FGFR1 (100390192): fibroblast growth factor receptor 1 isoform X5 [K04362; EC 2.7.10.1]
FGFR2 (100393573): fibroblast growth factor receptor 2 isoform X3 [K05093; EC 2.7.10.1]
FGFR3 (100409938): fibroblast growth factor receptor 3 isoform X1 [K05094; EC 2.7.10.1]
FGFR4 (100414348): fibroblast growth factor receptor 4 isoform X1 [K05095; EC 2.7.10.1]
GRB2 (100395682): growth factor receptor-bound protein 2 [K04364]
SOS1 (100414931): son of sevenless homolog 1 isoform X1 [K03099]
SOS2 (100410124): son of sevenless homolog 2 isoform X1 [K03099]
HRAS (100406017): GTPase HRas [K02833]
KRAS (118144179): GTPase KRas isoform X2 [K07827]
NRAS (100414782): GTPase NRas isoform X2 [K07828]
108591807: GTPase NRas-like [K07828]
ARAF (100387961): serine/threonine-protein kinase A-Raf isoform X1 [K08845; EC 2.7.11.1]
BRAF (100403091): serine/threonine-protein kinase B-raf isoform X2 [K04365; EC 2.7.11.1]
RAF1 (100415300): RAF proto-oncogene serine/threonine-protein kinase isoform X1 [K04366; EC 2.7.11.1]
MAP2K1 (100387394): dual specificity mitogen-activated protein kinase kinase 1 isoform X1 [K04368; EC 2.7.12.2]
MAP2K2 (100393991): dual specificity mitogen-activated protein kinase kinase 2 [K04369; EC 2.7.12.2]
MAPK1 (100400700): mitogen-activated protein kinase 1 [K04371; EC 2.7.11.24]
MAPK3 (100404815): mitogen-activated protein kinase 3 [K04371; EC 2.7.11.24]
JUN (100400411): transcription factor Jun [K04448]
FOS (100390054): protein c-Fos [K04379]
ETS1 (100411213): protein C-ets-1 isoform X6 [K02678]
MMP1 (100400727): LOW QUALITY PROTEIN: interstitial collagenase [K01388; EC 3.4.24.7]
MMP2 (100387448): 72 kDa type IV collagenase isoform X1 [K01398; EC 3.4.24.24]
MMP9 (100415095): matrix metalloproteinase-9 [K01403; EC 3.4.24.35]
CXCL8 (100390587): interleukin-8 [K10030]
CDK4 (100408304): cyclin-dependent kinase 4 [K02089; EC 2.7.11.22]
RPS6KA5 (100411926): ribosomal protein S6 kinase alpha-5 isoform X1 [K04445; EC 2.7.11.1]
RET (100403596): proto-oncogene tyrosine-protein kinase receptor Ret isoform X1 [K05126; EC 2.7.10.1]
CCDC6 (100409420): coiled-coil domain-containing protein 6 [K09288]
NCOA4 (100389831): nuclear receptor coactivator 4 isoform X3 [K09289]
NTRK1 (103789024): LOW QUALITY PROTEIN: high affinity nerve growth factor receptor [K03176; EC 2.7.10.1]
TPM3 (100412800): tropomyosin alpha-3 chain isoform X3 [K09290]
LOC100386874 (100386874): tropomyosin 3 [K09290]
100393965: tropomyosin 3 [K09290]
TPR (100415679): nucleoprotein TPR [K09291]
TFG (100415422): protein TFG isoform X1 [K09292]
RASSF1 (100407858): ras association domain-containing protein 1 isoform X1 [K09850]
RASSF5 (100415559): ras association domain-containing protein 5 isoform X1 [K08015]
STK4 (100407296): serine/threonine-protein kinase 4 isoform X1 [K04411]
DAPK1 (100389223): death-associated protein kinase 1 isoform X1 [K08803; EC 2.7.11.1]
DAPK2 (100400671): death-associated protein kinase 2 isoform X2 [K08803; EC 2.7.11.1]
DAPK3 (100392899): death-associated protein kinase 3 [K08803; EC 2.7.11.1]
PLCG1 (100397497): 1-phosphatidylinositol 4,5-bisphosphate phosphodiesterase gamma-1 [K01116; EC 3.1.4.11]
PLCG2 (100390347): 1-phosphatidylinositol 4,5-bisphosphate phosphodiesterase gamma-2 [K05859; EC 3.1.4.11]
ELK1 (100393766): ETS domain-containing protein Elk-1 [K04375]
CALM1 (100390180): calmodulin-1 [K02183]
CALM2 (100386819): calmodulin-2 isoform X2 [K02183]
CALM3 (100406081): calmodulin-3 [K02183]
CALML3 (100408289): calmodulin-like protein 3 [K02183]
CALML6 (100392199): calmodulin-like protein 6 isoform X1 [K02183]
CALML4 (100396690): calmodulin-like protein 4 isoform X2 [K02183]
CALML5 (108592443): calmodulin-like protein 5 [K02183]
118148021: calmodulin-1-like [K02183]
CAMK2D (100397956): calcium/calmodulin-dependent protein kinase type II subunit delta isoform X9 [K04515; EC 2.7.11.17]
CAMK2G (100405903): calcium/calmodulin-dependent protein kinase type II subunit gamma isoform X1 [K04515; EC 2.7.11.17]
LOC100391424 (100391424): calcium\/calmodulin-dependent protein kinase type II subunit delta-like [K04515; EC 2.7.11.17]
CAMK2A (100390938): calcium/calmodulin-dependent protein kinase type II subunit alpha isoform X1 [K04515; EC 2.7.11.17]
CAMK2B (100410352): calcium/calmodulin-dependent protein kinase type II subunit beta isoform X4 [K04515; EC 2.7.11.17]
RALGDS (100409316): ral guanine nucleotide dissociation stimulator isoform X2 [K08732]
RALA (100398374): ras-related protein Ral-A [K07834]
RALB (100409022): ras-related protein Ral-B [K07835]
RALBP1 (100390070): ralA-binding protein 1 [K08773]
CDC42 (100404291): cell division control protein 42 homolog isoform X1 [K04393]
RAC1 (100404109): ras-related C3 botulinum toxin substrate 1 isoform X1 [K04392]
100895294: LOW QUALITY PROTEIN: ras-related C3 botulinum toxin substrate 1-like [K04392]
RAC2 (100395636): ras-related C3 botulinum toxin substrate 2 [K07860]
RAC3 (100400756): ras-related C3 botulinum toxin substrate 3 isoform X1 [K07861]
PLD1 (100397093): phospholipase D1 isoform X1 [K01115; EC 3.1.4.4]
PLD2 (100391217): phospholipase D2 isoform X1 [K01115; EC 3.1.4.4]
MAPK8 (100392721): mitogen-activated protein kinase 8 isoform X1 [K04440; EC 2.7.11.24]
MAPK9 (100387686): mitogen-activated protein kinase 9 isoform X1 [K04440; EC 2.7.11.24]
MAPK10 (100390109): mitogen-activated protein kinase 10 isoform X7 [K04440; EC 2.7.11.24]
PAX8 (100386350): paired box protein Pax-8 isoform X1 [K09293]
PPARG (100414099): peroxisome proliferator-activated receptor gamma isoform X1 [K08530]
RXRA (100407498): retinoic acid receptor RXR-alpha isoform X1 [K08524]
RXRB (100414004): retinoic acid receptor RXR-beta isoform X2 [K08525]
RXRG (100386851): retinoic acid receptor RXR-gamma isoform X1 [K08526]
RARB (100396363): retinoic acid receptor beta isoform X2 [K08528]
ESR1 (100385918): estrogen receptor isoform X1 [K08550]
ESR2 (100415266): estrogen receptor beta [K08551]
NCOA1 (100385756): nuclear receptor coactivator 1 isoform X2 [K09101; EC 2.3.1.48]
NCOA3 (100392051): nuclear receptor coactivator 3 isoform X7 [K11256; EC 2.3.1.48]
SP1 (100407824): transcription factor Sp1 isoform X3 [K04684]
PPARD (100399649): peroxisome proliferator-activated receptor delta isoform X1 [K04504]
JUP (100415000): junction plakoglobin [K10056]
ZBTB16 (100402990): zinc finger and BTB domain-containing protein 16 [K10055]
RARA (100410811): retinoic acid receptor alpha isoform X2 [K08527]
CCNA2 (100388293): cyclin-A2 [K06627]
CCNA1 (100393051): cyclin-A1 isoform X2 [K06627]
PML (100388843): protein PML isoform X1 [K10054; EC 2.3.2.-]
RUNX1 (100385071): runt-related transcription factor 1 isoform X1 [K08367]
RUNX1T1 (100409447): LOW QUALITY PROTEIN: protein CBFA2T1 [K10053]
SPI1 (100391618): transcription factor PU.1 isoform X1 [K09438]
CEBPA (103796367): CCAAT/enhancer-binding protein alpha [K09055]
CSF2RA (100413917): granulocyte-macrophage colony-stimulating factor receptor subunit alpha isoform X1 [K05066]
CSF3R (100393434): granulocyte colony-stimulating factor receptor isoform X1 [K05061]
CSF1R (100406047): macrophage colony-stimulating factor 1 receptor isoform X1 [K05090; EC 2.7.10.1]
CDKN2A (100394189): cyclin-dependent kinase inhibitor 2A isoform X1 [K06621]
E2F1 (100414261): transcription factor E2F1 [K17454]
E2F2 (100414776): transcription factor E2F2 [K09389]
E2F3 (100390235): transcription factor E2F3 isoform X4 [K06620]
MAX (100389089): protein max isoform X1 [K04453]
103793292: protein max-like [K04453]
ZBTB17 (100398482): zinc finger and BTB domain-containing protein 17 isoform X1 [K10500]
CDKN2B (100392363): cyclin-dependent kinase 4 inhibitor B [K04685]
CDK6 (100385604): cyclin-dependent kinase 6 isoform X1 [K02091; EC 2.7.11.22]
CCND2 (100390172): G1/S-specific cyclin-D2 [K10151]
CCND3 (100408249): G1/S-specific cyclin-D3 isoform X1 [K10152]
CKS2 (100404584): cyclin-dependent kinases regulatory subunit 2 [K02219]
CKS1B (100391541): cyclin-dependent kinases regulatory subunit 1 [K02219]
100388830: cyclin-dependent kinases regulatory subunit 1-like [K02219]
103794276: cyclin-dependent kinases regulatory subunit 2-like [K02219]
108591819: cyclin-dependent kinases regulatory subunit 1-like [K02219]
108592940: cyclin-dependent kinases regulatory subunit 1-like [K02219]
SKP1 (100398187): S-phase kinase-associated protein 1 [K03094]
100414523: S-phase kinase-associated protein 1-like [K03094]
CUL1 (100395702): cullin-1 [K03347]
RBX1 (100391523): E3 ubiquitin-protein ligase RBX1 [K03868; EC 2.3.2.32]
103796394: E3 ubiquitin-protein ligase RBX1-like [K03868; EC 2.3.2.32]
SKP2 (100393248): S-phase kinase-associated protein 2 isoform X2 [K03875]
CDK2 (100398703): cyclin-dependent kinase 2 [K02206; EC 2.7.11.22]
CCNE1 (100396520): G1/S-specific cyclin-E1 isoform X1 [K06626]
CCNE2 (100403750): G1/S-specific cyclin-E2 isoform X1 [K06626]
RB1 (100397928): retinoblastoma-associated protein isoform X1 [K06618]
GADD45B (100412572): growth arrest and DNA damage-inducible protein GADD45 beta [K04402]
GADD45G (100405303): growth arrest and DNA damage-inducible protein GADD45 gamma [K04402]
GADD45A (100394399): growth arrest and DNA damage-inducible protein GADD45 alpha isoform X1 [K04402]
BAX (100391322): apoptosis regulator BAX isoform X1 [K02159]
BAK1 (100387945): bcl-2 homologous antagonist/killer [K14021]
DDB2 (100390419): DNA damage-binding protein 2 isoform X1 [K10140]
POLK (100403269): DNA polymerase kappa isoform X1 [K03511; EC 2.7.7.7]
TERT (100894730): telomerase reverse transcriptase isoform X1 [K11126; EC 2.7.7.49]
TERC (100403631): telomerase RNA component [K22183]
MITF (100393363): microphthalmia-associated transcription factor isoform X3 [K09455]
TGFB1 (100401979): transforming growth factor beta-1 proprotein isoform X2 [K13375]
TGFB2 (100390586): transforming growth factor beta-2 proprotein isoform X2 [K13376]
TGFB3 (100392463): transforming growth factor beta-3 proprotein isoform X1 [K13377]
TGFBR1 (100389596): TGF-beta receptor type-1 isoform X2 [K04674; EC 2.7.11.30]
TGFBR2 (100404359): TGF-beta receptor type-2 isoform X1 [K04388; EC 2.7.11.30]
SMAD2 (100396826): mothers against decapentaplegic homolog 2 isoform X1 [K04500]
SMAD3 (100393808): mothers against decapentaplegic homolog 3 isoform X2 [K23605]
SMAD4 (100409302): mothers against decapentaplegic homolog 4 isoform X1 [K04501]
MECOM (100403987): histone-lysine N-methyltransferase MECOM isoform X2 [K04462; EC 2.1.1.367]
CTBP2 (100402402): C-terminal-binding protein 2 isoform X4 [K04496; EC 1.1.1.428]
CTBP1 (100412920): C-terminal-binding protein 1 isoform X1 [K04496; EC 1.1.1.428]
LOC100398309 (100398309): C-terminal-binding protein 2 [K04496; EC 1.1.1.428]
HDAC2 (100402327): LOW QUALITY PROTEIN: histone deacetylase 2 [K06067; EC 3.5.1.98]
HDAC1 (100399690): histone deacetylase 1 isoform X2 [K06067; EC 3.5.1.98]
100401228: LOW QUALITY PROTEIN: histone deacetylase 1-like [K06067; EC 3.5.1.98]
MLH1 (100406787): DNA mismatch repair protein Mlh1 isoform X2 [K08734]
MSH2 (100394665): DNA mismatch repair protein Msh2 [K08735]
MSH3 (100406902): DNA mismatch repair protein Msh3 isoform X1 [K08736]
MSH6 (100386465): LOW QUALITY PROTEIN: DNA mismatch repair protein Msh6 [K08737]
BRCA2 (100397509): breast cancer type 2 susceptibility protein isoform X3 [K08775]
RAD51 (100411922): DNA repair protein RAD51 homolog 1 isoform X1 [K04482]
FASLG (100404850): tumor necrosis factor ligand superfamily member 6 [K04389]
FAS (100397803): tumor necrosis factor receptor superfamily member 6 precursor [K04390]
FADD (100410616): FAS-associated death domain protein [K02373]
CASP8 (100395220): caspase-8 isoform X1 [K04398; EC 3.4.22.61]
BID (100403496): BH3-interacting domain death agonist isoform X2 [K04726]
PMAIP1 (100404690): phorbol-12-myristate-13-acetate-induced protein 1 [K10131]
BBC3 (100387604): LOW QUALITY PROTEIN: bcl-2-binding component 3 [K10132]
BCL2L11 (100399968): bcl-2-like protein 11 isoform X16 [K16341]
108593648: cytochrome c [K08738]
108593819: cytochrome c [K08738]
108593835: cytochrome c [K08738]
108588095: cytochrome c [K08738]
100406761: cytochrome c [K08738]
CYCS (100401718): cytochrome c [K08738]
100413276: cytochrome c [K08738]
108591937: cytochrome c [K08738]
108592162: cytochrome c [K08738]
108591932: cytochrome c [K08738]
APAF1 (100403825): apoptotic protease-activating factor 1 isoform X1 [K02084]
CASP7 (100386577): caspase-7 [K04397; EC 3.4.22.60]
KEAP1 (100409712): kelch-like ECH-associated protein 1 [K10456]
NFE2L2 (100386539): nuclear factor erythroid 2-related factor 2 isoform X1 [K05638]
HMOX1 (100414343): heme oxygenase 1 [K00510; EC 1.14.14.18]
NQO1 (100405090): NAD(P)H dehydrogenase [quinone] 1 isoform X1 [K00355; EC 1.6.5.2]
MGST2 (100391062): microsomal glutathione S-transferase 2 isoform X1 [K00799; EC 2.5.1.18]
100387311: glutathione S-transferase theta-1 isoform X1 [K00799; EC 2.5.1.18]
100389598: glutathione S-transferase theta-4 [K00799; EC 2.5.1.18]
GSTO2 (100400212): glutathione S-transferase omega-2 isoform X3 [K00799; EC 2.5.1.18]
GSTO1 (100399847): glutathione S-transferase omega-1 isoform X1 [K00799; EC 2.5.1.18]
MGST3 (100386143): microsomal glutathione S-transferase 3 isoform X2 [K00799; EC 2.5.1.18]
GSTA1 (100386984): glutathione S-transferase A1 [K00799; EC 2.5.1.18]
GSTA3 (100400731): glutathione S-transferase A3 isoform X1 [K00799; EC 2.5.1.18]
100401098: glutathione S-transferase alpha-4-like isoform X4 [K00799; EC 2.5.1.18]
GSTA4 (100401476): glutathione S-transferase A4 [K00799; EC 2.5.1.18]
MGST1 (100392584): microsomal glutathione S-transferase 1 isoform X1 [K00799; EC 2.5.1.18]
GSTM5 (100406483): glutathione S-transferase Mu 5 [K00799; EC 2.5.1.18]
GSTM2 (100385358): glutathione S-transferase Mu 2 [K00799; EC 2.5.1.18]
GSTM4 (100407094): glutathione S-transferase Mu 1 isoform X1 [K00799; EC 2.5.1.18]
GSTM3 (100407453): glutathione S-transferase Mu 3 [K00799; EC 2.5.1.18]
100388510: glutathione S-transferase theta-4 isoform X1 [K00799; EC 2.5.1.18]
100393909: glutathione S-transferase Mu 5-like [K00799; EC 2.5.1.18]
100411587: glutathione S-transferase Mu 5-like [K00799; EC 2.5.1.18]
100895885: glutathione S-transferase Mu 5-like [K00799; EC 2.5.1.18]
118146251: glutathione S-transferase theta-4-like isoform X1 [K00799; EC 2.5.1.18]
128928073: glutathione S-transferase theta-1-like isoform X1 [K00799; EC 2.5.1.18]
GSTP1 (100398632): glutathione S-transferase P isoform X1 [K23790; EC 2.5.1.18]
TXNRD1 (100401029): thioredoxin reductase 1, cytoplasmic [K22182; EC 1.8.1.9]
TXNRD3 (100388762): thioredoxin reductase 3 isoform X1 [K22182; EC 1.8.1.9]
TXNRD2 (100413738): thioredoxin reductase 2, mitochondrial isoform X5 [K22182; EC 1.8.1.9]
VHL (103788323): von Hippel-Lindau disease tumor suppressor isoform X1 [K03871]
ELOC (100404481): elongin-C isoform X1 [K03872]
118144202: elongin-C-like [K03872]
118155232: elongin-C-like [K03872]
ELOB (100396815): elongin-B [K03873]
100411096: elongin-B-like [K03873]
CUL2 (100395340): cullin-2 [K03870]
EGLN3 (100389821): prolyl hydroxylase EGLN3 isoform X1 [K09592; EC 1.14.11.29]
EGLN1 (100413526): egl nine homolog 1 isoform X1 [K09592; EC 1.14.11.29]
EGLN2 (100397980): prolyl hydroxylase EGLN2 isoform X1 [K09592; EC 1.14.11.29]
FH (100404499): fumarate hydratase, mitochondrial isoform X1 [K01679; EC 4.2.1.2]
100402453: LOW QUALITY PROTEIN: fumarate hydratase, mitochondrial-like [K01679; EC 4.2.1.2]
HIF1A (100411678): hypoxia-inducible factor 1-alpha isoform X1 [K08268]
EPAS1 (100396711): endothelial PAS domain-containing protein 1 isoform X1 [K09095]
ARNT (100410534): aryl hydrocarbon receptor nuclear translocator isoform X3 [K09097]
ARNT2 (100407922): aryl hydrocarbon receptor nuclear translocator 2 isoform X3 [K15589]
EP300 (100395278): histone acetyltransferase p300 [K04498; EC 2.3.1.48]
CREBBP (100405037): CREB-binding protein isoform X1 [K04498; EC 2.3.1.48]
SLC2A1 (100404544): solute carrier family 2, facilitated glucose transporter member 1 [K07299]
JAG1 (100414977): protein jagged-1 isoform X1 [K06052]
JAG2 (100407348): protein jagged-2 [K21635]
DLL4 (100408189): delta-like protein 4 [K06051]
DLL1 (100403776): delta-like protein 1 [K06051]
DLL3 (100398335): delta-like protein 3 isoform X2 [K06051]
NOTCH1 (103795708): neurogenic locus notch homolog protein 1 isoform X1 [K02599]
NOTCH2 (100393852): neurogenic locus notch homolog protein 2 isoform X1 [K20994]
NOTCH3 (100408994): neurogenic locus notch homolog protein 3 isoform X1 [K20995]
NOTCH4 (108587674): neurogenic locus notch homolog protein 4 isoform X4 [K20996]
HES1 (100398058): transcription factor HES-1 [K06054]
HES5 (100397404): transcription factor HES-5 [K06055]
HEY1 (100389602): hairy/enhancer-of-split related with YRPW motif protein 1 isoform X2 [K09091]
HEY2 (100395441): hairy/enhancer-of-split related with YRPW motif protein 2 isoform X1 [K09091]
HEYL (100399453): hairy/enhancer-of-split related with YRPW motif-like protein isoform X1 [K09091]
FLT4 (100388404): LOW QUALITY PROTEIN: vascular endothelial growth factor receptor 3 [K05097; EC 2.7.10.1]
SHH (100395600): sonic hedgehog protein [K11988]
PTCH1 (100410387): protein patched homolog 1 isoform X1 [K06225]
SMO (100394403): smoothened homolog isoform X1 [K06226]
KIF7 (100407677): kinesin-like protein KIF7 isoform X3 [K18806]
SUFU (100398505): suppressor of fused homolog isoform X1 [K06229]
GLI1 (100401526): zinc finger protein GLI1 isoform X1 [K16797]
GLI2 (100413916): zinc finger protein GLI2 isoform X1 [K16798]
118149682: LOW QUALITY PROTEIN: zinc finger protein GLI2-like [K16798]
GLI3 (100400779): transcriptional activator GLI3 isoform X1 [K06230]
BMP2 (100408260): bone morphogenetic protein 2 [K21283]
BMP4 (100398270): bone morphogenetic protein 4 isoform X1 [K04662]
HHIP (100404963): hedgehog-interacting protein isoform X1 [K06231]
PTCH2 (100394151): protein patched homolog 2 isoform X3 [K11101]
AR (100401612): androgen receptor isoform X1 [K08557]
HSP90AB1 (100409130): heat shock protein HSP 90-beta [K04079]
100409403: LOW QUALITY PROTEIN: heat shock protein HSP 90-beta-like [K04079]
HSP90AA1 (100411012): heat shock protein HSP 90-alpha [K04079]
100392924: heat shock protein HSP 90-beta-like [K04079]
100403265: LOW QUALITY PROTEIN: heat shock protein HSP 90-beta-like [K04079]
HSP90B1 (100397163): endoplasmin [K09487]

Compounds on the reference map, across all species:
Hydrogen peroxide; DNA; Calcium cation; Fumarate; (S)-Malate; Diacylglycerol; Cholesterol; Androstenedione; Progesterone; Phosphatidate; Nitric oxide; Testosterone; 3',5'-Cyclic AMP; Prostaglandin E2; 1-Acyl-sn-glycerol 3-phosphate; Superoxide; Cortisol; Cortisone; Retinoate; Estradiol-17beta; Dehydroepiandrosterone; D-myo-Inositol 1,4,5-trisphosphate; Acrolein; Dihydrotestosterone; Phosphatidylinositol-3,4,5-trisphosphate; Flutamide; 9-cis-Retinoic acid; 2-Amino-1-methyl-6-phenylimidazo[4,5-b]pyridine; Hydroxyl radical; Hydroperoxyl radical; 4-Hydroxynonenal

Related pathways:
PPAR signaling pathway; MAPK signaling pathway; Calcium signaling pathway; cAMP signaling pathway; Cytokine-cytokine receptor interaction; HIF-1 signaling pathway; Cell cycle; p53 signaling pathway; mTOR signaling pathway; PI3K-Akt signaling pathway; Apoptosis; Wnt signaling pathway; Notch signaling pathway; Hedgehog signaling pathway; TGF-beta signaling pathway; VEGF signaling pathway; Focal adhesion; ECM-receptor interaction; Adherens junction; JAK-STAT signaling pathway; Estrogen signaling pathway
